Glutathione metabolism in Mycobacterium celatum

Class: Sulfur metabolism. Proteins placed by automatic annotation (unreviewed entries).

Member: gamma-glutamyltransferase (EC 2.3.2.2); glutathione gamma-glutamate hydrolase (EC 3.4.19.13). Genes: AWB95_12845 (A0A1X1RQE6)
  an N-terminal (5-L-glutamyl)-[peptide] + an alpha-amino acid = 5-L-glutamyl amino acid + an N-terminal L-alpha-aminoacyl-[peptide] [RHEA:23904]
  an S-substituted glutathione + H2O = an S-substituted L-cysteinylglycine + L-glutamate [RHEA:59468]
  glutathione + H2O = L-cysteinylglycine + L-glutamate [RHEA:28807]
